A KEGG organism pathway
Organism: Augochlora pura (Eukaryotes > Animals > Insects > Hymenoptera)
The steps and any description are KEGG's general ones. This genome's genes are matched to them by orthology.
Only part of this genome's gene assignments is listed here.

Genes:
- 144476312: zinc finger protein 143/76 [K20828]

The pathway described above: Cobalamin transport and metabolism - Augochlora pura
KEGG pathway apur04980
Class: Organismal Systems > Digestive system
